MapMan bin: Chromatin organisation > post-translational histone modification > histone lysine methylation > class-I histone methyltransferase activities > PRC2 histone methylation complex > associated protein factors > histone H3 methylation reader (PWO)
Species: Cucumis sativus L.
Database: MapMan bin assignment (PLAZA 5.0)
Identifier: 12.3.3.2.1.2.6
Parent bin: Chromatin organisation > post-translational histone modification > histone lysine methylation > class-I histone methyltransferase activities > PRC2 histone methylation complex > associated protein factors

Genes assigned to this bin (3):
- CsaV3_3G044030
- CsaV3_4G009690
- CsaV3_7G034920
